MapMan bin: RNA biosynthesis > DNA-dependent RNA polymerase complexes > RNA polymerase III complex > subunit NRPC5
Species: Beta vulgaris subsp. vulgaris
Database: MapMan bin assignment (MapMan store resource 534)
Identifier: 15.1.3.5
Parent bin: RNA biosynthesis > DNA-dependent RNA polymerase complexes > RNA polymerase III complex

Genes assigned to this bin (2):
- bv1_001740_xahi
- bv9_215190_jqef
